parkeol biosynthesis

Organism: Zea mays Il14H
Source: MaizeGDB_E2P2_Il14H E2P2 pathway table (computationally predicted pathway/genome database)

Identifier: PWY-8027
Pathway class: Sterol Biosynthesis
Linked pathways: (3S)-2,3-epoxy-2,3-dihydrosqualene -> epoxysqualene biosynthesis
Expected taxonomic range: Holothuroidea; Viridiplantae; Planctomycetes
Expected taxonomic range: Viridiplantae; Planctomycetota
References: PMID 21526825, 17393211, 14660793

Summary (from the reference record of this pathway):
Oxidosqualene cyclases (OSCs) are among the most conserved sterol bosynthetic enzymes at the sequence level, and homologues have been detected in all species capable of sterol synthesis. There are two main types of sterols-producing OSCs based on the end product of the cyclization: EC 5.4.99.7, lanosterol synthase, which is found in animals, fungi, choanozoa, trypanosomatids, dinoflagellates, and some bacteria such as Methylococcus capsulatus; and EC 5.4.99.8, cycloartenol synthase, which is found in higher plants, red and green algae, amoebozoa, diatoms, euglenids, heterolobosea and some bacteria such as Stigmatella aurantiaca (see cycloartenol biosynthesis) [PMID 12519197, 24596261]. A rare third type is EC 5.4.99.47, parkeol synthase [PMID 21526825]. Parkeol is rare lanosterol isomer. It has been detected in several plant species such as the shea tree Vitellaria paradoxa and olives (Olea europaea) [PMID 17393211]. Parkeol has also been detected in sea cucumbers, and is produced by dome bacteria such as Gemmata obscuriglobus [PMID 14660793]. While parkeol has not been detected in rice, a recombinant rice enzyme expressed in yeast was found to catalyze the formation of parkeol with no side products [PMID 21526825].

Steps:
1. (3S)-2,3-epoxy-2,3-dihydrosqualene => parkeol (EC 5.4.99.47; RXN-12842)
   enzyme: parkeol synthase, encoded by Zm00028ab345200

Genes (1): Zm00028ab345200
